Organism: Asticcacaulis taihuensis. Proteins placed by automatic annotation (unreviewed entries).

Member: alpha,alpha-trehalose-phosphate synthase (UDP-forming) (EC 2.4.1.15). Genes: SAMN02927928_3416 (A0A1G4TBS2)
  D-glucose 6-phosphate + UDP-alpha-D-glucose = alpha,alpha-trehalose 6-phosphate + UDP + H(+) [RHEA:18889]
Member: trehalose-phosphatase (EC 3.1.3.12). Genes: SAMN02927928_3417 (A0A1G4TBT0)
  alpha,alpha-trehalose 6-phosphate + H2O = alpha,alpha-trehalose + phosphate [RHEA:23420]

Pathway: trehalose biosynthesis (glycan biosynthesis) in Asticcacaulis taihuensis.
